Pantothenate and CoA biosynthesis in Geoglobus acetivorans
Subsystem of KBase model GCF_000789255.1, a genome-scale metabolic model of Geoglobus acetivorans. It holds 10 reactions and 8 genes.
The model file names no subsystems; reactions are grouped by the subsystem or pathway that their identifiers have in BiGG, VMH, KEGG or MetaCyc, so a group may be only a fragment of its pathway.

reaction | equation | compartment | EC | gene rule | PMID
ATP:pantothenate 4'-phosphotransferase | ATP + PAN <-> ADP + H+ + 4-phosphopantothenate | cytosol | 2.7.1.33 | GACE_RS09255 | -
(R)-4'-Phosphopantothenate:L-cysteine ligase | CTP + L-Cysteine + 4-phosphopantothenate -> PPi + CMP + 2 H+ + (R)-4'-Phosphopantothenoyl-L-cysteine | cytosol | 6.3.2.5 | afpA [GACE_RS08260] and coaBC [GACE_RS09250] | -
N-[(R)-4'-Phosphopantothenoyl]-L-cysteine carboxy-lyase | H+ + (R)-4'-Phosphopantothenoyl-L-cysteine -> CO2 + Phosphopantetheine | cytosol | 4.1.1.36 | afpA [GACE_RS08260] and coaBC [GACE_RS09250] | -
ATP:pantetheine-4'-phosphate adenylyltransferase | ATP + Phosphopantetheine <-> PPi + Dephospho-CoA | cytosol | 2.7.7.3 | GACE_RS01355 | -
ATP:dephospho-CoA 3'-phosphotransferase | ATP + Dephospho-CoA -> ADP + CoA + H+ | cytosol | 2.7.1.24 | GACE_RS01835 | -
(R)-4'-Phosphopantothenate:L-cysteine ligase | ATP + L-Cysteine + 4-phosphopantothenate -> PPi + AMP + 2 H+ + (R)-4'-Phosphopantothenoyl-L-cysteine | cytosol | 6.3.2.5, 6.3.2.51 | afpA [GACE_RS08260] and coaBC [GACE_RS09250] | -
(R)-Pantoate:NADP+ 2-oxidoreductase | NADP + Pantoate <-> NADPH + H+ + 2-Dehydropantoate | cytosol | 1.1.1.169 | ilvC [GACE_RS07485] or GACE_RS10060 | -
2,3-Dihydroxy-3-methylbutanoate:NADP+ oxidoreductase (isomerizing) | NADPH + H+ + ALCTT <-> NADP + 2,3-Dihydroxy-isovalerate | cytosol | 1.1.1.86 | ilvC [GACE_RS07485] | -
2,3-Dihydroxy-3-methylbutanoate hydro-lyase | 2,3-Dihydroxy-isovalerate -> H2O + 3-Methyl-2-oxobutanoate | cytosol | 4.2.1.9 | ilvD [GACE_RS01410] | -
CoA:apo-[acyl-carrier-protein] pantetheinephosphotransferase | CoA + apo-ACP -> Adenosine 3-5-bisphosphate + ACP | cytosol | 2.7.8.-, 2.7.8.7 | - | -

Genes: afpA, coaBC, ilvD, GACE_RS01835, GACE_RS01355, GACE_RS09255, ilvC, GACE_RS10060